Pathway: beta-Alanine metabolism - Glycomyces sp. TRM65418
KEGG pathway gly00410
Organism: Glycomyces sp. TRM65418 (Prokaryotes > Bacteria > Actinomycetota > Glycomyces)
Genes are placed on KEGG's reference pathway by orthology. The organism may not use every step.
Class: Metabolism > Metabolism of other amino acids

[Reactions]
- 3-Oxopropanoate => Acetyl-CoA. 3-Oxopropanoate + CoA + NAD+ <=> Acetyl-CoA + CO2 + NADH + H+ (R00705, EC 1.2.1.18, 1.2.1.27). Catalysed by malonate-semialdehyde dehydrogenase (acetylating) / methylmalonate-semialdehyde dehydrogenase: K3N28_22160.
- 3-Oxopropanoate => Acetyl-CoA. 3-Oxopropanoate + CoA + NADP+ <=> Acetyl-CoA + CO2 + NADPH + H+ (R00706, EC 1.2.1.18). Catalysed by malonate-semialdehyde dehydrogenase (acetylating) / methylmalonate-semialdehyde dehydrogenase: K3N28_22160.
- beta-Alanine => Pantothenate. ATP + (R)-Pantoate + beta-Alanine <=> AMP + Diphosphate + Pantothenate (R02473, EC 6.3.2.1). Catalysed by pantoate--beta-alanine ligase: panC (K3N28_13035).
- L-Aspartate => beta-Alanine. L-Aspartate <=> beta-Alanine + CO2 (R00489, EC 4.1.1.11). Catalysed by aspartate 1-decarboxylase: K3N28_13030.
- 3-Ureidopropionate <=> beta-Alanine. 3-Ureidopropionate + H2O <=> beta-Alanine + CO2 + Ammonia (R00905, EC 3.5.1.6). Catalysed by beta-ureidopropionase / N-carbamoyl-L-amino-acid hydrolase: K3N28_20875.
- 3-Aminopropanal => beta-Alanine. 3-Aminopropanal + NAD+ + H2O <=> beta-Alanine + NADH + H+ (R00904, EC 1.2.1.3). Catalysed by aldehyde dehydrogenase (NAD+): K3N28_06495, K3N28_16045.
- 4-Aminobutyraldehyde => 4-Aminobutanoate. 4-Aminobutyraldehyde + NAD+ + H2O <=> 4-Aminobutanoate + NADH + H+ (R02549, EC 1.2.1.3). Catalysed by aldehyde dehydrogenase (NAD+): K3N28_06495, K3N28_16045.
